MapMan bin: Protein modification > phosphorylation > protein serine/threonine phosphatase superfamily > PPM/PP2C Mn/Mg-dependent phosphatase families > clade F phosphatase
Species: Sequoiadendron giganteum
Database: MapMan bin assignment (PLAZA 5.0)
Identifier: 18.4.25.2.6
Parent bin: Protein modification > phosphorylation > protein serine/threonine phosphatase superfamily > PPM/PP2C Mn/Mg-dependent phosphatase families

Genes assigned to this bin (8):
SEGI_37479, SEGI_29026, SEGI_09176, SEGI_21327, SEGI_32393, SEGI_30701, SEGI_13180, SEGI_23752
